Organism: Sequoiadendron giganteum
Source: MapMan bin assignment (PLAZA 5.0)

Genes assigned to this bin (1):
- SEGI_09090

MapMan bin: Cell cycle organisation > DNA replication > preinitiation > origin recognition complex > component ORC6
Identifier: 13.2.1.1.6
Parent bin: Cell cycle organisation > DNA replication > preinitiation > origin recognition complex
